# Glutathione metabolism - Methylorubrum sp. GM97
KEGG pathway metq00480
Organism: Methylorubrum sp. GM97 (Prokaryotes > Bacteria > Alphaproteobacteria > Methylorubrum)
Derived from the reference map by orthology, which does not show that the pathway is active here.
Only part of this genome's gene assignments is listed here.
Class: Metabolism > Metabolism of other amino acids

## Glutathione biosynthesis, glutamate => glutathione (module M00118, complete in this genome)
1. L-Glutamate => gamma-L-Glutamyl-L-cysteine. ATP + L-Glutamate + L-Cysteine <=> ADP + Orthophosphate + gamma-L-Glutamyl-L-cysteine (R00894, EC 6.3.2.2). Catalysed by glutamate---cysteine ligase: gshA (MSPGM_07460).
2. gamma-L-Glutamyl-L-cysteine => Glutathione. ATP + gamma-L-Glutamyl-L-cysteine + Glycine <=> ADP + Orthophosphate + Glutathione (R00497, EC 6.3.2.3). Catalysed by glutathione synthase: gshB (MSPGM_07870).

## Further reactions
NADPH + Glutathione disulfide => NADP+ + Glutathione. 2 Glutathione + NADP+ <=> Glutathione disulfide + NADPH + H+ (R00115, EC 1.8.1.7). Catalysed by glutathione reductase (NADPH): gor (MSPGM_22810).
Glutathione => Glutathione disulfide. Hydrogen peroxide + 2 Glutathione <=> Glutathione disulfide + 2 H2O (R00274, EC 1.11.1.9). Catalysed by glutathione peroxidase: MSPGM_02770.
Cys-Gly => Glycine + L-Cysteine. Cys-Gly + H2O <=> L-Cysteine + Glycine (R00899, EC 3.4.11.1). Catalysed by leucyl aminopeptidase: pepA (MSPGM_36340).
R-S-Cysteinylglycine => S-Substituted L-cysteine + Glycine. R-S-Cysteinylglycine + H2O <=> S-Substituted L-cysteine + Glycine (R04951, EC 3.4.11.1). Catalysed by leucyl aminopeptidase: pepA.
NADP+ => NADPH. Isocitrate + NADP+ <=> 2-Oxoglutarate + CO2 + NADPH + H+ (R00267, EC 1.1.1.42). Catalysed by isocitrate dehydrogenase: icdA (MSPGM_31030).
NADP+ => NADPH. beta-D-Glucose 6-phosphate + NADP+ <=> D-Glucono-1,5-lactone 6-phosphate + NADPH + H+ (R02736, EC 1.1.1.363, 1.1.1.49). Catalysed by glucose-6-phosphate 1-dehydrogenase: zwf_1 (MSPGM_04360), zwf_2 (MSPGM_14450), zwf-2 (MSPGM_24690).
L-Ornithine => Putrescine. L-Ornithine <=> Putrescine + CO2 (R00670, EC 4.1.1.17). Catalysed by ornithine decarboxylase: speF (MSPGM_20250).

## Modules complete in this genome
Glutathione biosynthesis, glutamate => glutathione (M00118)
